Target: Tfpi
Organism: Mus musculus (translated from human by orthology)
Identifier: O54819
Protein name: Tissue factor pathway inhibitor

Regulation collected from pathway and interaction resources:
1. Csnk2a1 (Casein kinase II subunit alpha) acts on Tfpi [PhosphoNetworks, PhosphoSite, iPTMnet, phosphoELM; PMID 2122883]
2. Mmp12 (Macrophage metalloelastase) activates Tfpi [HPRD, Wang; PMID 10859319]
3. Mmp7 activates Tfpi [HPRD, Wang; PMID 10859319]
4. Mmp8 (Neutrophil collagenase) activates Tfpi [HPRD, Wang; PMID 12117418]
5. Mmp9 (Matrix metalloproteinase-9) activates Tfpi [HPRD, Wang; PMID 10859319]
6. Signalling regulators without a cited paper, each activates Tfpi: Cav1, Crp, F3, Hpse [Wang]
7. Signalling regulators without a cited paper, each acts on Tfpi: Mapk1 [iPTMnet]
8. Ar (Androgen receptor) regulates transcription of Tfpi [HTRIdb; PMID 20610535]
9. Foxp3 (Forkhead box protein P3) regulates transcription of Tfpi [HTRIdb; PMID 20554955]
10. Phosphorylation at Ser30 by Csnk2a1 [KEA, PhosphoNetworks, PhosphoSite, phosphoELM; PMID 2122883]
11. Phosphorylation at Ser210 by Mapk1 [PhosphoSite]
12. Binding partners, no direction known: Prss1 [HINT, HPRD; PMID 30700553, 7498454]; Prss1l [HINT, HPRD; PMID 30700553, 7498454]; Prss3 [HINT, HPRD; PMID 30700553, 7498454]; Prss3l [HINT, HPRD; PMID 30700553, 7498454]; Try10 [HINT, HPRD; PMID 30700553, 7498454]; Try4 [HINT, HPRD; PMID 30700553, 7498454]; Try5 [HINT, HPRD; PMID 30700553, 7498454]